# Ribosome - Tabrizicola piscis
KEGG pathway taw03010
Organism: Tabrizicola piscis (Prokaryotes > Bacteria > Alphaproteobacteria > Tabrizicola)
The steps and any description are KEGG's general ones. This genome's genes are matched to them by orthology.
Class: Genetic Information Processing > Translation

Genes:
- EI545_05505: 16S ribosomal RNA [K01977]
- EI545_12100: 16S ribosomal RNA [K01977]
- EI545_05490: 23S ribosomal RNA [K01980]
- EI545_12115: 23S ribosomal RNA [K01980]
- rrf (EI545_05485): 5S ribosomal RNA [K01985]
- rrf (EI545_12120): 5S ribosomal RNA [K01985]
- EI545_06110: 30S ribosomal protein S1 [K02945]
- rpsB (EI545_00175): 30S ribosomal protein S2 [K02967]
- EI545_08055: 30S ribosomal protein S3 [K02982]
- EI545_13185: 30S ribosomal protein S4 [K02986]
- EI545_07980: 30S ribosomal protein S5 [K02988]
- EI545_19430: 30S ribosomal protein S6 [K02990]
- EI545_08110: 30S ribosomal protein S7 [K02992]
- EI545_07995: 30S ribosomal protein S8 [K02994]
- EI545_01945: 30S ribosomal protein S9 [K02996]
- EI545_08095: 30S ribosomal protein S10 [K02946]
- EI545_07945: 30S ribosomal protein S11 [K02948]
- EI545_08115: 30S ribosomal protein S12 [K02950]
- EI545_07950: 30S ribosomal protein S13 [K02952]
- EI545_08000: 30S ribosomal protein S14 [K02954]
- EI545_10885: 30S ribosomal protein S15 [K02956]
- EI545_12900: 30S ribosomal protein S16 [K02959]
- EI545_08020: 30S ribosomal protein S17 [K02961]
- rpsR (EI545_19425): 30S ribosomal protein S18 [K02963]
- EI545_08065: 30S ribosomal protein S19 [K02965]
- EI545_11855: 30S ribosomal protein S20 [K02968]
- rpsU (EI545_09800): 30S ribosomal protein S21 [K02970]
- EI545_08155: 50S ribosomal protein L1 [K02863]
- EI545_08070: 50S ribosomal protein L2 [K02886]
- EI545_08090: 50S ribosomal protein L3 [K02906]
- EI545_08085: 50S ribosomal protein L4 [K02926]
- EI545_08005: 50S ribosomal protein L5 [K02931]
- EI545_07990: 50S ribosomal protein L6 [K02933]
- EI545_19420: 50S ribosomal protein L9 [K02939]
- EI545_08150: 50S ribosomal protein L10 [K02864]
- rplK (EI545_08160): 50S ribosomal protein L11 [K02867]
- EI545_08145: 50S ribosomal protein L7/L12 [K02935]
- EI545_01950: 50S ribosomal protein L13 [K02871]
- EI545_08015: 50S ribosomal protein L14 [K02874]
- EI545_07965: 50S ribosomal protein L15 [K02876]
- EI545_08050: 50S ribosomal protein L16 [K02878]
- EI545_07935: 50S ribosomal protein L17 [K02879]
- EI545_07985: 50S ribosomal protein L18 [K02881]
- EI545_12925: 50S ribosomal protein L19 [K02884]
- EI545_09275: 50S ribosomal protein L20 [K02887]
- rplU (EI545_03120): 50S ribosomal protein L21 [K02888]
- EI545_08060: 50S ribosomal protein L22 [K02890]
- EI545_08080: 50S ribosomal protein L23 [K02892]
- EI545_08010: 50S ribosomal protein L24 [K02895]
- EI545_07485: 50S ribosomal protein L25/general stress protein Ctc [K02897]
- EI545_03115: 50S ribosomal protein L27 [K02899]
- EI545_15395: 50S ribosomal protein L28 [K02902]
- EI545_08025: 50S ribosomal protein L29 [K02904]
- EI545_07975: 50S ribosomal protein L30 [K02907]
- EI545_12930: 50S ribosomal protein L31 [K02909]
- rpmF (EI545_20150): 50S ribosomal protein L32 [K02911]
- rpmG (EI545_15600): 50S ribosomal protein L33 [K02913]
- rpmH (EI545_07780): 50S ribosomal protein L34 [K02914]
- EI545_09270: 50S ribosomal protein L35 [K02916]
- EI545_10100: 50S ribosomal protein L36 [K02919]
